Organism: Zostera marina
Source: MapMan bin assignment (PLAZA 5.0)

Genes assigned to this bin (4):
Zosma02g22450 Zosma03g18540 Zosma06g02370 Zosma06g06580

MapMan bin: Vesicle trafficking > post-Golgi trafficking > coat protein recruiting > ARF-GTPase guanyl-nucleotide exchange > ARF-GEF factor (GBF)
Identifier: 22.3.2.2.1
Parent bin: Vesicle trafficking > post-Golgi trafficking > coat protein recruiting > ARF-GTPase guanyl-nucleotide exchange
